Organism: Solanum pennellii
Source: PlantRegMap
Method: promoter scan with the factor's binding motif, no further support

Genes with the motif in their promoter (319):
Sopen10g001630, Sopen05g010880, Sopen02g006610, Sopen03g028460, Sopen08g024950, Sopen06g022090, Sopen11g021820, Sopen12g017780, Sopen10g033690, Sopen06g004930, Sopen05g006520, Sopen02g019480, Sopen05g012170, Sopen02g012450, Sopen04g033410, Sopen00g001950, Sopen07g031400, Sopen04g023060, Sopen11g025010, Sopen12g028830, Sopen12g024220, Sopen12g024470, Sopen10g017830, Sopen02g017960, Sopen05g019720,
Sopen09g016450, Sopen11g001810, Sopen06g004780, Sopen07g024770, Sopen06g025820, Sopen10g005750, Sopen01g037710, Sopen03g002200, Sopen01g044260, Sopen10g013150, Sopen04g010600, Sopen06g024830, Sopen12g024820, Sopen05g014770, Sopen06g019110, Sopen06g004080, Sopen01g038410, Sopen01g021130, Sopen07g008280, Sopen06g017770, Sopen03g029730, Sopen04g035060, Sopen03g039750, Sopen05g016470, Sopen04g031900,
Sopen01g054040, Sopen07g007190, Sopen04g035570, Sopen11g005640, Sopen07g034730, Sopen01g036950, Sopen05g013490, Sopen07g022690, Sopen08g023520, Sopen10g033010, Sopen07g032720, Sopen05g032230, Sopen04g013640, Sopen03g041100, Sopen12g029400, Sopen12g002550, Sopen05g007440, Sopen10g033020, Sopen06g033050, Sopen01g009140, Sopen08g031020, Sopen10g012550, Sopen01g043820, Sopen12g006710, Sopen03g038400,
Sopen02g036080, Sopen04g025690, Sopen00g008820, Sopen04g023720, Sopen11g028690, Sopen07g023040, Sopen06g031520, Sopen06g031240, Sopen09g028250, Sopen05g026750, Sopen09g002170, Sopen07g024530, Sopen01g004240, Sopen07g023200, Sopen05g033900, Sopen09g009320, Sopen11g014740, Sopen11g024860, Sopen02g021510, Sopen00g008170, Sopen07g007520, Sopen12g009170, Sopen05g027460, Sopen05g010820, Sopen01g037970,
Sopen11g006610, Sopen05g004830, Sopen08g031390, Sopen01g043100, Sopen02g021940, Sopen06g027490, Sopen04g004700, Sopen09g024080, Sopen05g026870, Sopen01g047680, Sopen03g002610, Sopen04g022020, Sopen08g012230, Sopen09g005600, Sopen00g002630, Sopen09g017970, Sopen06g008040, Sopen07g006570, Sopen04g008130, Sopen00g008790, Sopen12g033310, Sopen02g033850, Sopen06g032660, Sopen07g026170, Sopen07g031940,
Sopen11g024670, Sopen06g005580, Sopen04g011030, Sopen04g021530, Sopen05g034360, Sopen09g033300, Sopen02g020050, Sopen08g026080, Sopen01g031630, Sopen12g033480, Sopen06g028830, Sopen02g001870, Sopen08g024830, Sopen05g007790, Sopen12g014480, Sopen11g004990, Sopen06g028680, Sopen01g031050, Sopen09g012730, Sopen07g027960, Sopen03g009610, Sopen06g033400, Sopen08g011840, Sopen04g026900, Sopen10g002850,
Sopen03g034910, Sopen10g024580, Sopen08g020680, Sopen10g028070, Sopen01g028760, Sopen11g015950, Sopen06g031830, Sopen08g022300, Sopen08g025540, Sopen03g024650, Sopen04g032010, Sopen07g017480, Sopen07g024780, Sopen04g031770, Sopen02g021090, Sopen06g008630, Sopen04g003810, Sopen06g009860, Sopen10g012320, Sopen09g010120, Sopen12g027170, Sopen09g003200, Sopen02g034880, Sopen04g018520, Sopen01g043050,
Sopen05g006330, Sopen05g006400, Sopen03g028720, Sopen00g005550, Sopen02g027670, Sopen09g003550, Sopen12g031570, Sopen09g004040, Sopen05g008990, Sopen05g015050, Sopen04g031940, Sopen05g002480, Sopen07g029100, Sopen11g018810, Sopen06g004710, Sopen10g003670, Sopen06g034560, Sopen04g029870, Sopen06g004300, Sopen01g032180, Sopen01g032570, Sopen10g023340, Sopen05g003480, Sopen08g030640, Sopen06g004490,
Sopen10g027210, Sopen09g012800, Sopen01g044680, Sopen02g028480, Sopen11g021800, Sopen11g007330, Sopen03g022940, Sopen03g039990, Sopen01g032840, Sopen03g008390, Sopen05g001350, Sopen09g015810, Sopen05g024790, Sopen08g024350, Sopen10g027290, Sopen04g003760, Sopen10g014090, Sopen00g006380, Sopen06g035550, Sopen04g033040, Sopen09g004880, Sopen04g025590, Sopen03g011610, Sopen12g016420, Sopen01g005030,
Sopen03g002780, Sopen11g016120, Sopen05g014250, Sopen01g035220, Sopen03g002790, Sopen02g024740, Sopen03g003140, Sopen03g014070, Sopen12g028160, Sopen06g019210, Sopen03g033830, Sopen03g008170, Sopen01g043250, Sopen09g024070, Sopen10g004010, Sopen09g024820, Sopen05g005260, Sopen02g003020, Sopen06g030300, Sopen03g016230, Sopen05g027430, Sopen08g020830, Sopen11g009400, Sopen09g013370, Sopen00g003240,
Sopen04g036600, Sopen05g016710, Sopen04g010820, Sopen02g011320, Sopen03g007200, Sopen01g026260, Sopen01g007720, Sopen10g002140, Sopen05g021900, Sopen03g035560, Sopen09g032100, Sopen06g027070, Sopen12g013210, Sopen09g024780, Sopen09g013360, Sopen06g019800, Sopen10g004200, Sopen09g006370, Sopen03g011770, Sopen08g006350, Sopen07g027180, Sopen01g043060, Sopen03g032540, Sopen09g002040, Sopen10g016210,
Sopen12g022590, Sopen01g013820, Sopen01g005520, Sopen10g024590, Sopen10g034700, Sopen08g021570, Sopen04g002180, Sopen06g006510, Sopen05g026810, Sopen08g014970, Sopen03g022860, Sopen01g017560, Sopen09g007920, Sopen08g002000, Sopen02g038780, Sopen06g027150, Sopen09g007150, Sopen05g004000, Sopen06g010510, Sopen05g023390, Sopen10g011780, Sopen08g030290, Sopen08g011830, Sopen02g038130, Sopen01g031650,
Sopen09g028200, Sopen08g007000, Sopen02g006650, Sopen01g038400, Sopen12g029180, Sopen02g006560, Sopen07g015910, Sopen01g017140, Sopen07g012820, Sopen08g021670, Sopen09g028760, Sopen10g001550, Sopen07g024410, Sopen09g010280, Sopen02g023270, Sopen09g035650, Sopen01g025320, Sopen09g007190, Sopen08g017650

Regulon: Sopen01g037400 targets
